AGORA2 Lachnospiraceae nov ERR1022342: Purine catabolism
Organism: Lachnospiraceae nov ERR1022342
8 reactions and 5 genes.
Reactions are grouped by the subsystem they have in other AGORA2 strains.

reaction | equation | compartment | EC | gene rule | PMID
5AIZCDC: 5aizc decarboxylase | 5-amino-1-(5-phospho-D-ribosyl)imidazole-4-carboxylate + H+ → 5-amino-1-(5-phospho-D-ribosyl)imidazole + CO2 | cytoplasm | 4.1.1.21 | (unknown gene and ERR1022342.contigs.RAST.CDS.1225) or ERR1022342.contigs.RAST.CDS.1225 | -
ADNUC: adenosine hydrolase | Adenosine + H2O → Adenine + D-ribose | cytoplasm | 3.2.2.8 | ERR1022342.contigs.RAST.CDS.428 | -
PUNP2: Purine-Nucleoside Phosphorylase (Deoxyadenosine) | 2-deoxyadenosine + phosphate ⇌ 2-Deoxy-D-ribose 1-phosphate + Adenine | cytoplasm | 2.4.2.1 | ERR1022342.contigs.RAST.CDS.3059 | -
PUNP4: Purine-Nucleoside Phosphorylase (Deoxyguanosine) | Deoxyguanosine + phosphate ⇌ 2-Deoxy-D-ribose 1-phosphate + Guanine | cytoplasm | 2.4.2.1, 2.4.2.4 | ERR1022342.contigs.RAST.CDS.3059 | -
PUNP6: Purine-Nucleoside Phosphorylase (Deoxyinosine) | Deoxyinosine + phosphate ⇌ 2-Deoxy-D-ribose 1-phosphate + Hypoxanthine | cytoplasm | 2.4.2.1, 2.4.2.4 | ERR1022342.contigs.RAST.CDS.3059 | -
PUNP5: Purine-Nucleoside Phosphorylase (Inosine) | Inosine + phosphate ⇌ Hypoxanthine + alpha-D-Ribose 1-phosphate | cytoplasm | 2.4.2.1, 2.4.2.15 | ERR1022342.contigs.RAST.CDS.3059 | -
PUNP3: Purine-Nucleoside Phosphorylase (Guanosine) | Guanosine + phosphate ⇌ Guanine + alpha-D-Ribose 1-phosphate | cytoplasm | 2.4.2.1, 2.4.2.15 | ERR1022342.contigs.RAST.CDS.3059 | -
XPPTr: Xanthine phosphoribosyltransferase, reversible | Diphosphate + Xanthosine 5-phosphate ⇌ 5-Phospho-alpha-D-ribose 1-diphosphate + Xanthine | cytoplasm | 2.4.2.22, 2.4.2.8 | ERR1022342.contigs.RAST.CDS.711 or ERR1022342.contigs.RAST.CDS.1140 | -